# Cyanoamino acid metabolism - Bradyrhizobium commune
KEGG pathway bcou00460
Organism: Bradyrhizobium commune (Prokaryotes > Bacteria > Alphaproteobacteria > Bradyrhizobium)
Projected from a reference pathway through KEGG orthologs, so not all of it need apply to this organism.
Class: Metabolism > Metabolism of other amino acids

## Reactions
- Formamide => Ammonia. Formamide + H2O <=> Formate + Ammonia (R00524, EC 3.5.1.49). Catalysed by formamidase: IC761_35160, IC761_10805.
- alpha-Aminopropiononitrile => Alanine. alpha-Aminopropiononitrile + 2 H2O <=> Alanine + Ammonia (R03542, EC 3.5.5.1). Catalysed by nitrilase: IC761_05495, IC761_15565.
- gamma-Amino-gamma-cyanobutanoate => Glutamate. gamma-Amino-gamma-cyanobutanoate + 2 H2O <=> Glutamate + Ammonia (R01887, EC 3.5.5.1). Catalysed by nitrilase: IC761_05495, IC761_15565.
- L-Asparagine => L-Aspartate. L-Asparagine + H2O <=> L-Aspartate + Ammonia (R00485, EC 3.5.1.1). Catalysed by L-asparaginase: IC761_20315.
- 3-Cyano-L-alanine => gamma-Glutamyl-beta-cyanoalanine. 3-Cyano-L-alanine + L-Glutamate <=> gamma-Glutamyl-beta-cyanoalanine + H2O (R03970, EC 2.3.2.2). Catalysed by gamma-glutamyltranspeptidase / glutathione hydrolase: IC761_25035, ggt (IC761_27305), IC761_28600, ggt (IC761_00340), ggt (IC761_01255).
- 3-Aminopropiononitrile => gamma-Glutamyl-beta-aminopropiononitrile. 3-Aminopropiononitrile + L-Glutamate <=> gamma-Glutamyl-beta-aminopropiononitrile + H2O (R03971, EC 2.3.2.2). Catalysed by gamma-glutamyltranspeptidase / glutathione hydrolase: IC761_25035, ggt, IC761_28600.
- Dhurrin => (S)-4-Hydroxymandelonitrile. Dhurrin + H2O <=> (S)-4-Hydroxymandelonitrile + beta-D-Glucose (R10035, EC 3.2.1.21). Catalysed by beta-glucosidase: IC761_33135, IC761_10600.
- Glycine <=> L-Serine. 5,10-Methylenetetrahydrofolate + Glycine + H2O <=> Tetrahydrofolate + L-Serine (R00945, EC 2.1.2.1). Catalysed by glycine hydroxymethyltransferase: IC761_16115.
- Prunasin => Mandelonitrile. Prunasin + H2O <=> Mandelonitrile + D-Glucose (R02558, EC 3.2.1.21). Catalysed by beta-glucosidase: IC761_33135, IC761_10600.
- Amygdalin => Prunasin. Prunasin + D-Glucose <=> Amygdalin + H2O (R02985, EC 3.2.1.21). Catalysed by beta-glucosidase: IC761_33135, IC761_10600.
- Lotaustralin => (2R)-2-Hydroxy-2-methylbutanenitrile. Lotaustralin + H2O <=> (2R)-2-Hydroxy-2-methylbutanenitrile + beta-D-Glucose (R10039, EC 3.2.1.21). Catalysed by beta-glucosidase: IC761_33135, IC761_10600.
- Linamarin => Acetone cyanohydrin. Linamarin + H2O <=> Acetone cyanohydrin + beta-D-Glucose (R10040, EC 3.2.1.21). Catalysed by beta-glucosidase: IC761_33135, IC761_10600.
